A KEGG organism pathway
Organism: Ningiella algicola (Prokaryotes > Bacteria > other Gammaproteobacteria > Ningiella)
Derived from the reference map by orthology, which does not show that the pathway is active here.
Only part of this genome's gene assignments is listed here.

[Reactions]
* Acetyl-CoA => Malonyl-CoA. ATP + Acetyl-CoA + HCO3- <=> ADP + Orthophosphate + Malonyl-CoA (R00742, EC 6.4.1.2). Catalysed by acetyl-CoA carboxylase, biotin carboxylase subunit: accC (PN836_012190).
* Succinate => Succinyl-CoA. ATP + Succinate + CoA <=> ADP + Orthophosphate + Succinyl-CoA (R00405, EC 6.2.1.5). Catalysed by succinyl-CoA synthetase alpha subunit: sucD (PN836_004675); succinyl-CoA synthetase beta subunit: sucC (PN836_004680).
* 2-Oxoglutarate => Isocitrate. Isocitrate + NADP+ <=> 2-Oxoglutarate + CO2 + NADPH + H+ (R00267, EC 1.1.1.42). Catalysed by isocitrate dehydrogenase: icd (PN836_001480).
* Acetate => Acetyl-CoA. ATP + Acetate + CoA <=> AMP + Diphosphate + Acetyl-CoA (R00235, EC 6.2.1.1). Catalysed by acetyl-CoA synthetase: acs (PN836_008705).

The pathway described above: Carbon fixation pathways in prokaryotes - Ningiella algicola
KEGG pathway nix00720
Class: Metabolism > Energy metabolism
